MapMan bin: Protein modification > phosphorylation > AGC protein kinase superfamily > protein kinase (PDK)
Species: Petunia axillaris
Database: MapMan bin assignment (PLAZA 5.0)
Identifier: 18.4.6.2
Parent bin: Protein modification > phosphorylation > AGC protein kinase superfamily

Genes assigned to this bin (2):
- Peaxi162Scf00253g00141
- Peaxi162Scf00398g00725
